Nitrate reduction (assimilation) in Geodermatophilus normandii

Class: Nitrogen metabolism. Proteins placed by automatic annotation (unreviewed entries).

Member: assimilatory sulfite reductase (ferredoxin) (EC 1.8.7.1). Genes: JD79_03685 (A0A317QP30)
  hydrogen sulfide + 6 oxidized [2Fe-2S]-[ferredoxin] + 3 H2O = sulfite + 6 reduced [2Fe-2S]-[ferredoxin] + 7 H(+) [RHEA:23132]
